Protoheme biosynthesis in Roseateles depolymerans

Class: Porphyrin-containing compound metabolism. Proteins placed by automatic annotation (unreviewed entries).

Sub-pathway: protoheme from protoporphyrin-IX
Step 1 of 1: protoporphyrin ferrochelatase (EC 4.98.1.1); coproporphyrin ferrochelatase (EC 4.99.1.9). Genes: hemH (RD2015_1575, A0A0U3MEV6)
  heme b + 2 H(+) = protoporphyrin IX + Fe(2+) [RHEA:22584]
  Fe-coproporphyrin III + 2 H(+) = coproporphyrin III + Fe(2+) [RHEA:49572]
